Organism: Beta vulgaris subsp. vulgaris
Source: MapMan bin assignment (MapMan store resource 534)

Genes assigned to this bin (6):
bv_019140_erou, bv5_114180_hssw, bv2_032700_wpjf, bv1_006510_rrmw, bv5_105660_pozy, bv4_080620_jmfi

MapMan bin: Protein homeostasis > proteolysis > serine-type peptidase activities > S16-class protease (LON)
Identifier: 19.4.2.4
Parent bin: Protein homeostasis > proteolysis > serine-type peptidase activities
